Pathway: Homologous recombination - Pleurocapsa sp. PCC 7327
KEGG pathway plp03440
Organism: Pleurocapsa sp. PCC 7327 (Prokaryotes > Bacteria > Cyanobacteriota > Pleurocapsa)
Projected from a reference pathway through KEGG orthologs, so not all of it need apply to this organism.
Class: Genetic Information Processing > Replication and repair

Homologous recombination (HR) is essential for the accurate repair of DNA double-strand breaks (DSBs), potentially lethal lesions. HR takes place in the late S-G2 phase of the cell cycle and involves the generation of a single-stranded region of DNA, followed by strand invasion, formation of a Holliday junction, DNA synthesis using the intact strand as a template, branch migration and resolution. It is investigated that RecA/Rad51 family proteins play a central role. The breast cancer susceptibility protein Brca2 and the RecQ helicase BLM (Bloom syndrome mutated) are tumor suppressors that maintain genome integrity, at least in part, through HR.

Genes:
Ple7327_3637: single-stranded DNA-specific exonuclease [K07462; EC 3.1.-.-]
Ple7327_3878: single-stranded-DNA-specific exonuclease RecJ [K07462; EC 3.1.-.-]
Ple7327_3315: single stranded DNA-binding protein [K03111]
Ple7327_2092: single-stranded DNA-binding protein [K03111]
Ple7327_4104: recF protein [K03629]
Ple7327_0748: DNA replication and repair protein RecO [K03584]
Ple7327_0152: DNA replication and repair protein RecR [K06187]
Ple7327_0811: protein RecA [K03553]
Ple7327_3240: Holliday junction DNA helicase subunit RuvA [K03550]
Ple7327_1075: Holliday junction DNA helicase subunit RuvB [K03551; EC 5.6.2.4]
Ple7327_3183: holliday junction resolvasome, endonuclease subunit [K01159; EC 3.1.21.10]
Ple7327_4163: ATP-dependent DNA helicase RecG [K03655; EC 5.6.2.4]
Ple7327_2277: DNA-directed DNA polymerase III PolC [K02337; EC 2.7.7.7]
Ple7327_4286: DNA polymerase III, alpha subunit [K02337; EC 2.7.7.7]
Ple7327_0003: DNA polymerase III, beta subunit [K02338; EC 2.7.7.7]
Ple7327_4093: DNA polymerase III, subunit gamma/tau [K02343; EC 2.7.7.7]
Ple7327_2161: DNA polymerase III, delta subunit [K02340; EC 2.7.7.7]
Ple7327_0932: DNA polymerase III, delta'' subunit [K02341; EC 2.7.7.7]
Ple7327_3605: replication restart DNA helicase PriA [K04066; EC 5.6.2.4]
